One subsystem of Aeromonas_bestiarum_S27_bc27_testmultiplegenomes (TheMEMOLab/SalmonMicrobialGenomeAtlas_SMGA), a genome-scale metabolic model of Aeromonas bestiarum: 7 reactions and 4 genes.

reaction | equation | compartment | EC | gene rule | PMID
4-amino-2-methyl-5-phosphomethylpyrimidine synthetase | 5-amino-1-(5-phospho-D-ribosyl)imidazole + H2O + NAD+ → 4-Amino-2-methyl-5-phosphomethylpyrimidine + 2 Formate + 3 H+ + NADH | cytosol | - | Aeromonas_bestiarum_S27_bc27__testmultiplegenomes.RAST.CDS.2736 | -
phosphomethylpyrimidine kinase | 4-Amino-2-methyl-5-phosphomethylpyrimidine + ATP → 2-Methyl-4-amino-5-hydroxymethylpyrimidine diphosphate + ADP | cytosol | 2.7.4.7 | Aeromonas_bestiarum_S27_bc27__testmultiplegenomes.RAST.CDS.2735 | -
thiamine-phosphate diphosphorylase | 2-Methyl-4-amino-5-hydroxymethylpyrimidine diphosphate + 4-Methyl-5-(2-phosphoethyl)-thiazole + H+ → Diphosphate + Thiamin monophosphate | cytosol | 2.5.1.3 | Aeromonas_bestiarum_S27_bc27__testmultiplegenomes.RAST.CDS.2735 | -
thiamine-phosphate kinase | ATP + Thiamin monophosphate → ADP + Thiamine diphosphate | cytosol | 2.7.4.16 | Aeromonas_bestiarum_S27_bc27__testmultiplegenomes.RAST.CDS.2105 | -
4-amino-2-methyl-5-phosphomethylpyrimidine synthetase | 5-amino-1-(5-phospho-D-ribosyl)imidazole + S-Adenosyl-L-methionine → 4-Amino-2-methyl-5-phosphomethylpyrimidine + carbon monoxide + 5-Deoxyadenosine + Formate + 2 H+ + L-methionine | cytosol | - | Aeromonas_bestiarum_S27_bc27__testmultiplegenomes.RAST.CDS.2736 | -
hydroxymethylpyrimidine kinase (ATP) | 4-Amino-5-hydroxymethyl-2-methylpyrimidine + ATP → 4-Amino-2-methyl-5-phosphomethylpyrimidine + ADP + H+ | cytosol | 2.7.1.49 | Aeromonas_bestiarum_S27_bc27__testmultiplegenomes.RAST.CDS.2735 | -
thiamine kinase | ATP + Thiamin → ADP + H+ + Thiamin monophosphate | cytosol | 2.7.1.89 | Aeromonas_bestiarum_S27_bc27__testmultiplegenomes.RAST.CDS.379 | -

Subsystem: Thiamine metabolism